Gut microbiome atlas model msp_1284: Sulfur metabolism
Organism: unclassified Bacteroides (metagenomic species pangenome msp_1284)
3 reactions.
The model file names no subsystems; reactions are grouped by the subsystem or pathway that their identifiers have in BiGG, VMH, KEGG or MetaCyc, so a group may be only a fragment of its pathway.

1. 3'-Phospho-5'-adenylyl sulfate 3'(2')-phosphohydrolase, EC 3.1.3.7
   H2O + 3-phosphoadenylylsulfate → Phosphate + H+ + APS  (cytosol)

2. Sulfur:oxygen oxidoreductase, EC 1.13.11.18
   H2O + O2 + S → H+ + Sulfite  (cytosol)

3. Sulfite:oxygen oxidoreductase, EC 1.8.3.1
   H2O + O2 + Sulfite → H2O2 + Sulfate + H+  (cytosol)